Organism: Sequoiadendron giganteum
Source: MapMan bin assignment (PLAZA 5.0)

Genes assigned to this bin (1):
- SEGI_07403

MapMan bin: Protein homeostasis > proteolysis > serine-type peptidase activities > S9-class plastidial glutamyl peptidase (CGEP)
Identifier: 19.4.2.10
Parent bin: Protein homeostasis > proteolysis > serine-type peptidase activities
